Organism: Triticum turgidum
Source: MapMan bin assignment (PLAZA 5.0)

Bifunctional dehydrogenase and glyoxylate reductase (3):
TRITD3Bv1G120300, TRITD6Bv1G065250, TRITD6Av1G053380

MapMan bin: Amino acid metabolism > degradation > gamma-aminobutyrate (GABA) > gamma-hydroxybutyrate formation
Identifier: 4.2.2.3
Parent bin: Amino acid metabolism > degradation > gamma-aminobutyrate (GABA)
Child terms with annotated genes: Amino acid metabolism > degradation > gamma-aminobutyrate (GABA) > gamma-hydroxybutyrate formation > bifunctional gamma-hydroxybutyrate dehydrogenase and glyoxylate reductase (3)
